One subsystem of EMBL GEMs Acetobacter orientalis 21F 2, a genome-scale metabolic model of Acetobacter orientalis 21F 2: 9 reactions and 9 genes.
The model file names no subsystems; reactions are grouped by the subsystem or pathway that their identifiers have in BiGG, VMH, KEGG or MetaCyc, so a group may be only a fragment of its pathway.

- NADP+ + Beta D glucose 6 phosphate → 6-phospho-D-glucono-1,5-lactone + H+ + NADPH in the cytosol. Beta-D-Glucose-6-phosphate NADP+ 1-oxoreductase (EC 1.1.1.49), encoded by WP_048840962.1.
- D-Glucose 6-phosphate + NADP+ ⇌ 6-phospho-D-glucono-1,5-lactone + H+ + NADPH in the cytosol. Glucose 6-phosphate dehydrogenase (EC 1.1.1.49), encoded by WP_048840962.1.
- 6-phospho-D-glucono-1,5-lactone + H2O → 6-Phospho-D-gluconate + H+ in the cytosol. 6-phosphogluconolactonase (EC 3.1.1.31), encoded by WP_048840621.1 or ACZKOO_RS01340.
- 6-Phospho-D-gluconate + NADP+ → CO2 + NADPH + D-Ribulose 5-phosphate in the cytosol. Phosphogluconate dehydrogenase (EC 1.1.1.44), encoded by WP_048840620.1.
- D-Ribulose 5-phosphate ⇌ D-Xylulose 5-phosphate in the cytosol. Ribulose 5-phosphate 3-epimerase (EC 5.1.3.1), encoded by WP_048841062.1.
- Alpha-D-Ribose 5-phosphate + D-Xylulose 5-phosphate ⇌ Glyceraldehyde 3-phosphate + Sedoheptulose 7-phosphate in the cytosol. Transketolase (EC 2.2.1.1), encoded by WP_048840618.1 or WP_048840844.1.
- Glyceraldehyde 3-phosphate + Sedoheptulose 7-phosphate ⇌ D-Erythrose 4-phosphate + D-Fructose 6-phosphate in the cytosol. Transaldolase (EC 2.2.1.2), encoded by WP_048840619.1.
- D-Erythrose 4-phosphate + D-Xylulose 5-phosphate ⇌ D-Fructose 6-phosphate + Glyceraldehyde 3-phosphate in the cytosol. Transketolase (EC 2.2.1.1), encoded by WP_048840618.1 or WP_048840844.1.
- Alpha-D-Ribose 5-phosphate ⇌ D-Ribulose 5-phosphate in the cytosol. Ribose-5-phosphate isomerase (EC 5.3.1.6), encoded by WP_048840622.1.

Genes: WP_048840962.1, WP_048840620.1, WP_048840621.1, ACZKOO_RS01340, WP_048841062.1, WP_048840622.1, WP_048840619.1, WP_048840618.1, WP_048840844.1

Subsystem: Pentose phosphate pathway